Organism: Spirodela polyrhiza
Source: MapMan bin assignment (MapMan store resource 545)

Genes assigned to this bin (2):
- spipo2g0071400
- spipo3g0098600

MapMan bin: Protein biosynthesis > ribosome biogenesis > small ribosomal subunit (SSU) > SSU proteome > component uS5
Identifier: 17.1.3.1.6
Parent bin: Protein biosynthesis > ribosome biogenesis > small ribosomal subunit (SSU) > SSU proteome
